Organism: Sutterella megalosphaeroides. Proteins placed by automatic annotation (unreviewed entries).

Sub-pathway: S-adenosyl-L-methionine from L-methionine
Step 1 of 1: methionine adenosyltransferase (EC 2.5.1.6). Genes: metK (SUTMEG_01290, A0A2Z6IAW4)
  L-methionine + ATP + H2O = S-adenosyl-L-methionine + phosphate + diphosphate [RHEA:21080]

Pathway: S-adenosyl-L-methionine biosynthesis (amino-acid biosynthesis) in Sutterella megalosphaeroides.
